3-deoxy-D-manno-octulosonate biosynthesis in Caulobacter vibrioides OR37

Class: Carbohydrate biosynthesis. Proteins placed by automatic annotation (unreviewed entries).

Sub-pathway: 3-deoxy-D-manno-octulosonate from D-ribulose 5-phosphate
Step 2 of 3: 3-deoxy-8-phosphooctulonate synthase (EC 2.5.1.55). Genes: kdsA (OR37_00383, R0D685)
  D-arabinose 5-phosphate + phosphoenolpyruvate + H2O = 3-deoxy-alpha-D-manno-2-octulosonate-8-phosphate + phosphate [RHEA:14053]
